Reactions with no subsystem in Acinetobacter proteolyticus
Subsystem of 1217713.3 (emmamglass/ProbioticsAndWomensHealth), a genome-scale metabolic model of Acinetobacter proteolyticus. It holds 106 reactions and 162 genes.
The model names genes by KEGG entries, such as gai:IMCC3135_06920. These are probably homologs, not this organism's own genes.

reaction | equation | compartment | EC | gene rule | PMID
rxn00265_c: Citrate Oxaloacetate-Lyase (Forming Acetate From The Pro-S Carboxymethyl Group Of Citrate) | Citrate <-> Acetate + Oxaloacetate | cytosol | 4.1.3.6 | gai:IMCC3135_06920 | -
rxn33241_c: O3-Acetyl-L-serine acetate-lyase (adding hydrogen sulfide) | O-Acetyl-L-serine + H2S2O3 + trdrd <-> L-Cysteine + Acetate + H+ + Sulfite + trdox | cytosol | 2.5.1.47, 2.5.1.49 | pfla:Pflav_073950 or salo:EF888_15515 or ads:FPL17_13300 or ads:FPL17_15730 | -
rxn14087_c: acetyl-[acyl-carrier-protein]: malonateS-[acyl-carrier-protein]transferase | Malonate + H+ + Acetyl-ACP <-> Acetate + Malonyl-acyl-carrierprotein- | cytosol | 2.3.1.187 | acd:AOLE_11565 | -
rxn10954_c: Fatty Acid Biosynthesis (N-C18:0) | 16 NADPH + 15 H+ + Acetoacetyl-ACP + 7 Malonyl-acyl-carrierprotein- <-> 8 H2O + 16 NADP + 7 CO2 + 7 ACP + Octadecanoyl-ACP | cytosol | - | - | -
rxn08084_c: 1-tetradecanoyl-sn-glycerol 3-phosphate O-acyltransferase (n-C14:0) | 1-tetradecanoyl-sn-glycerol 3-phosphate + H+ + Myristoyl-ACP <-> 1,2-ditetradecanoyl-sn-glycerol 3-phosphate + ACP | cytosol | 2.3.1.51 | - | -
rxn08088_c: 1-octadecanoyl-sn-glycerol 3-phosphate O-acyltransferase (n-C18:0) | 1-octadecanoyl-sn-glycerol 3-phosphate + Octadecanoyl-ACP + 2 H+ <-> 1,2-dioctadecanoyl-sn-glycerol 3-phosphate + ACP | cytosol | 2.3.1.51 | - | -
rxn08547_c: glycerol-3-phosphate acyltransferase (C14:0) | Glycerol-3-phosphate + Myristoyl-ACP <-> ACP + 1-tetradecanoyl-sn-glycerol 3-phosphate | cytosol | 2.3.1.15 | - | -
rxn08551_c: glycerol-3-phosphate acyltransferase (C18:0) | H+ + Glycerol-3-phosphate + Octadecanoyl-ACP <-> ACP + 1-octadecanoyl-sn-glycerol 3-phosphate | cytosol | 2.3.1.15 | - | -
rxn08224_c: cardiolipin hydrolase (periplasm, n-C18:0) | cardiolipin tetraoctadecanoyl + H2O <-> 1,2-dioctadecanoyl-sn-glycerol 3-phosphate + Phosphatidylglycerol dioctadecanoyl | cytosol | - | - | -
rxn08231_c: cardiolipin synthase (periplasmic, n-C18:0) | 2 Phosphatidylglycerol dioctadecanoyl <-> cardiolipin tetraoctadecanoyl + Glycerol | cytosol | - | - | -
rxn00984_c: 2-Acylglycerol Acylhydrolase | 2-Glyceride + H2O <-> Carboxylic acid + H+ + Glycerol | cytosol | 3.1.1.23 | bmar:HF888_03205 | -
rxn06522_c: Monocarboxylic acid amide amidohydrolase | Monocarboxylic acid amide + H2O <-> Carboxylic acid + NH3 | cytosol | 3.5.1.4 | ads:FPL17_06420 or lagg:B0E33_10030 or ads:FPL17_09155 or vei:Veis_0353 | -
lipid_rxn: Lipid composition | 0.005 Phosphatidylglycerophosphate ditetradecanoyl + 0.005 Phosphatidylglycerophosphate dihexadecanoyl + 0.005 Phosphatidylglycerol dioctadecanoyl + 0.005 Diglucosyl-1,2 dipalmitoylglycerol + 0.005 Diglucosyl-1,2 dimyristoylglycerol + 0.005 Monoglucosyl-1,2 dipalmitoylglycerol + 0.005 Monoglucosyl-1,2 dimyristoylglycerol -> Lipid | cytosol | - | - | -
biomass_GmPos: Biomass Reaction | 0.4 Protein biosynthesis + 0.15 RNA transcription + 0.05 DNA replication + 0.05 Lipid + 0.2 Cell Wall polymer + 0.2 Cofactor Pool + 20 H2O + 20 ATP -> Biomass + 20 ADP + 20 Phosphate | cytosol | - | - | -
rxn08307_c: CDP-diacylglycerol synthetase (n-C14:0) | CTP + 1,2-ditetradecanoyl-sn-glycerol 3-phosphate <-> CDP-1,2-ditetradecanoylglycerol + PPi + H+ | cytosol | 2.7.7.41 | - | -
rxn09109_c: Phosphatidylglycerol synthase (n-C14:0) | Glycerol-3-phosphate + CDP-1,2-ditetradecanoylglycerol <-> Phosphatidylglycerophosphate ditetradecanoyl + CMP | cytosol | 2.7.8.5 | - | -
rxn08295_c: diacylglycerol kinase (n-C14:0) | 1,2-Diacyl-sn-glycerol ditetradecanoyl + ATP <-> ADP + 1,2-ditetradecanoyl-sn-glycerol 3-phosphate | cytosol | 2.7.1.107 | - | -
rxn31408_c: Hydrogen Sulfide Nadp Oxidoreductase | 3 H2O + NADP + H2S <-> NADPH + 5 H+ + Sulfite | cytosol | - | ads:FPL17_17965 or ads:FPL17_18215 | -
protein_rxn: Protein biosynthesis | 0.5 L-Alanine + 0.25 L-Arginine + 0.5 L-Asparagine + 0.5 L-Aspartate + 0.05 L-Cysteine + 0.25 L-Glutamine + 0.5 L-Glutamate + 0.5 Glycine + 0.05 L-Histidine + 0.5 L-Isoleucine + 0.5 L-Leucine + 0.5 L-Lysine + 0.25 L-Methionine + 0.5 L-Phenylalanine + 0.25 L-Proline + 0.5 L-Serine + 0.5 L-Threonine + 0.05 L-Tryptophan + 0.25 L-Tyrosine + 0.5 L-Valine + H2O + 20 ATP -> Protein biosynthesis + 20 ADP + 20 Phosphate | cytosol | - | - | -
rxn26310_c: Pled | 2 GTP <-> cdiGMP + 2 PPi + 2 H+ | cytosol | 2.7.7.65 | rca:Rcas_0743 or lsd:EMK97_18055 or chit:FW415_19480 or gba:J421_5886 or fra:Francci3_2523 or pprf:DPRO_1663 or gba:J421_2715 or caby:Cabys_1654 or alp:LPB137_07020 or scl:sce2847 or dti:Desti_0042 or syj:D082_17190 or swo:Swol_0600 or msj:MSSAC_2753 or wsu:WS0344 or tjr:TherJR_1765 or pin:Ping_2916 or cbot:ATE48_17810 or hor:Hore_12380 or nam:NAMH_0079 or metm:MSMTP_1866 or smiz:4412673_01428 or cfon:HZU75_08135 or chit:FW415_16785 or can:Cyan10605_3168 or rbs:RHODOSMS8_01342 or sbx:CA265_01480 or sua:Saut_1873 or agi:FSB73_00360 or sdj:NCTC13534_02207 | -
rxn26073_c: Phosphodiesterase (Misleading) | H2O + cdiGMP <-> 5'-Phosphoguanylyl(3'->5')guanosine + H+ | cytosol | 3.1.4.52 | gxy:GLX_04210 | -
rxn15875_c: acetyl-CoA:phosphinothricin N-acetyltransferase | L-2-Amino-4-(hydroxymethylphosphinyl)butanoate + Acetyl-CoA <-> N-Acetylphinothricin + CoA + H+ | cytosol | 2.3.1.183 | salj:SMD11_5982 | -
rxn35454_c: (FeFe)-hydrogenase | 2 H+ + 2 Reducedferredoxin <-> 2 Oxidizedferredoxin + H2 | cytosol | 1.12.7.2, 1.12.99.- | emi:Emin_1130 or ctc:CTC_02417 or atm:ANT_22050 | -
rxn31312_c: 2-oxoglutarate synthase | CO2 + H+ + Succinyl-CoA + Reducedferredoxin <-> CoA + 2-Oxoglutarate + Oxidizedferredoxin | cytosol | 1.2.7.3 | mana:MAMMFC1_01815 | -
rxn41598_c | 40 H2O + 40 ATP + N2 + 12 Reduced-ferredoxins <-> 40 ADP + 40 Phosphate + 2 NH3 + 26 H+ + 3 H2 + 12 Oxidized-ferredoxins | cytosol | 1.18.6.2 | - | -
rxn02875_c: N-Acetylmuramoyl-Ala amidohydrolase | N-Acetylmuramoyl-Ala + H2O <-> N-Acetyl-D-muramoate + L-Alanine | cytosol | 3.5.1.28 | btn:BTF1_32901 or spdr:G6053_23675 or cox:E0W60_31250 or non:NOS3756_29020 or bao:BAMF_1329 or jeh:EJN90_06415 or psy:PCNPT3_02190 | -
rxn15833_c: 2-dehydro-L-idonate:NADP+ 5-oxidoreductase | 2-Dehydro-D-galactonate + NADP <-> 2,5-diketo-D-gluconate + NADPH + H+ | cytosol | 1.1.1.274 | cceu:CBR64_05595 | -
rxn15882_c: ATP:N-acetyl-D-glucosamine 1-phosphotransferase | N-Acetyl-beta-D-glucosamine + ATP <-> 2-acetamido-2-deoxy-1-O-phosphonato-alpha-D-glucopyranose + ADP + H+ | cytosol | 2.7.1.162 | pdt:Prede_2170 or ads:FPL17_04155 or labp:FJ695_01545 | -
rxn32810_c: 3'(2'),5'-BISPHOSPHATE-NUCLEOTIDASE-RXN | Adenosine 3-5-bisphosphate + H2O -> Phosphate + AMP | cytosol | 3.1.3.7 | ads:FPL17_11655 or dal:Dalk_2742 or ads:FPL17_07385 | -
rxn14132_c: [enzyme]-S-sulfanylcysteine:tRNA-uridine sulfurtransferase(ATP-hydrolysing) | tRNA uridine + C15812 + ATP <-> tRNA containing s2U + C15811 + PPi + AMP | cytosol | 2.8.1.4 | rrd:RradSPS_1358 or ads:FPL17_01905 or fph:Fphi_1863 | -
rxn04140_c: methylamine:oxygen oxidoreductase (deaminating) (copper-containing) | H2O + O2 + Methanamine -> Formaldehyde + NH3 + H2O2 | cytosol | 1.4.3.21 | ads:FPL17_09110 | -
rxn06429_c: NADH:(quinone-acceptor) oxidoreductase | Vitamin K + NADH + H+ <-> Reduced Vitamin K + NAD | cytosol | 1.6.5.2 | ads:FPL17_18740 or del:DelCs14_3722 or ads:FPL17_13280 or psea:WY02_26560 or meth:MBMB1_1731 or ads:FPL17_05505 or esj:SJ05684_b55300 or cvi:CV_0290 or dat:HRM2_16600 or ads:FPL17_07655 or ads:FPL17_10000 or ads:FPL17_16765 | -
rxn12059_c: Plastoquinol:oxidized-plastocyanin oxidoreductase | Plastoquinol-9 + 2 Oxidized plastocyanin <-> Plastoquinone A + 2 Reduced plastocyanin + 2 H+ | cytosol | 1.10.9.1 | amr:AM1_0450 | -
rxn11995_c: Plastoquinol:oxidized-plastocyanin oxidoreductase | Plastoquinol-1 + 2 Oxidized plastocyanin <-> Plastoquinone-1 + 2 H+ + 2 Reduced plastocyanin | cytosol | 1.10.9.1 | amr:AM1_0450 | -
rxn06485_c: tRNA-guanine:queuine tRNA-ribosyltransferase | Base Q + tRNA guanine <-> tRNA queuine + Guanine | cytosol | 2.4.2.29 | ajn:BVL33_14740 or psf:PSE_3210 | -
rxn03282_c: rxn03282 | 5beta-Cholestane-3alpha,7alpha,26-triol + NAD <-> 3alpha,7alpha-Dihydroxy-5beta-cholestan-26-al + NADH + H+ | cytosol | 1.1.1.1 | bcr:BCAH187_A3528 or reh:H16_B1699 or ads:FPL17_18750 or bcf:bcf_17305 or rpa:RPA2018 or ads:FPL17_06590 or pca:Pcar_2506 | -
rxn33557_c: 3alpha,7alpha-Dihydroxy-5beta-cholestan-26-al:NAD+ oxidoreductase | H2O + NAD + 3alpha,7alpha-Dihydroxy-5beta-cholestan-26-al <-> 3alpha,7alpha-Dihydroxy-5beta-cholestanate + NADH + 2 H+ | cytosol | 1.2.1.3 | bme:BMEII0141 or bxe:Bxe_A0172 | -
rxn16221_c: CTP:tRNA cytidylyltransferase | tRNA with a 3' cytidine + CTP <-> tRNA with a 3' CC + PPi + H+ | cytosol | 2.7.7.72 | ads:FPL17_08055 or cthm:CFE_1172 or mkc:kam1_162 | -
rxn16223_c: ATP:tRNA adenylyltransferase | tRNA with a 3' CC + ATP <-> tRNA with a 3' CCA end + PPi + H+ | cytosol | 2.7.7.72 | ads:FPL17_08055 or cthm:CFE_1172 or mkc:kam1_162 | -
rxn01285_c: (R,R)-Tartrate Carboxy-Lyase (D-Glycerate-Forming) | H+ + Tartrate -> Glycerate + CO2 | cytosol | 4.1.1.73 | ads:FPL17_02675 | -
rxn32956_c: 2-Propyn-1-al:NAD+ oxidoreductase | 2-Propyn-1-al + H2O + NAD <-> Propynoate + NADH + 2 H+ | cytosol | 1.2.1.3 | bme:BMEII0141 or bxe:Bxe_A0172 | -
rxn32605_c: dTDPglucose 4-epimerase | dTDPglucose <-> dTDP-galactose | cytosol | 5.1.3.2 | ads:FPL17_06145 or ads:FPL17_13865 or mtu:Rv0806c or hwc:Hqrw_3497 or abn:AB57_06115 | -
rxn11663_c: 4-(phosphonooxy)threonine:NAD oxidoreductase | NAD + 4-(Phosphonooxy)-threonine -> NADH + CO2 + 3-Amino-2-oxopropyl phosphate | cytosol | 1.1.1.262 | ads:FPL17_17200 or rhj:HZY79_12550 | -
rxn16623_c: 4-amino-4-deoxy-alpha-L-arabinopyranosyl ditrans,octacis-undecaprenyl phosphate:KDO2-lipid A 4-amino-4-deoxy-alpha-L-arabinopyranosyltransferase | kdo2-lipid a + Undecaprenyl phosphate alpha-L-Ara4N <-> alpha-Kdo-(2->4)-alpha-Kdo-(2->6)-[4-P-L-Ara4N]-lipid A + (2Z,6Z,10Z,14Z,18Z,22Z,26Z,30Z,34E,38E)-3,7,11,15,19,23,27,31,35,39,43-undecamethyltetratetraconta-2,6,10,14,18,22,26,30,34,38,42-undecaen-1-yl phosphate | cytosol | 2.4.2.43 | pmai:CF386_10920 | -
rxn22826_c: Undecaprenyl Phosphate-Alpha-L-Ara4N Transferase | Lipid IV(A) + Undecaprenyl phosphate alpha-L-Ara4N <-> Lipid IIA + (2Z,6Z,10Z,14Z,18Z,22Z,26Z,30Z,34E,38E)-3,7,11,15,19,23,27,31,35,39,43-undecamethyltetratetraconta-2,6,10,14,18,22,26,30,34,38,42-undecaen-1-yl phosphate | cytosol | 2.4.2.43 | pmai:CF386_10920 | -
rxn22827_c: Undecaprenyl Phosphate-Alpha-L-Ara4N Transferase | kdo2-lipid iva + Undecaprenyl phosphate alpha-L-Ara4N <-> 4'-alpha-L-Ara4N-alpha-KDO-(2->4)-alpha-KDO-(2->6)-lipid IVA + (2Z,6Z,10Z,14Z,18Z,22Z,26Z,30Z,34E,38E)-3,7,11,15,19,23,27,31,35,39,43-undecamethyltetratetraconta-2,6,10,14,18,22,26,30,34,38,42-undecaen-1-yl phosphate | cytosol | 2.4.2.43 | pmai:CF386_10920 | -
rxn16485_c: UDP-glucose:ditrans,octacis-undecaprenyl-phosphate glucose phosphotransferase | (2Z,6Z,10Z,14Z,18Z,22Z,26Z,30Z,34E,38E)-3,7,11,15,19,23,27,31,35,39,43-undecamethyltetratetraconta-2,6,10,14,18,22,26,30,34,38,42-undecaen-1-yl phosphate + UDP-glucose <-> alpha-D-Glucopyranosyl-diphospho-ditrans,octacis-undecaprenol + UMP | cytosol | 2.7.8.31 | saci:Sinac_5390 | -
rxn35518_c: Aconitate Hydratase, Glyoxysome | Citrate <-> Isocitrate | cytosol | 4.2.1.3 | paca:ID47_04575 or ads:FPL17_03570 or hyf:DTO96_101282 or ads:FPL17_11385 | -
rxn34626_c: (S)-2-Acetolactate pyruvate-lyase (carboxylating) | 2-Hydroxyethyl-ThPP + Pyruvate <-> TPP + (2S)-2-hydroxy-2-methyl-3-oxobutanoate | cytosol | 2.2.1.6 | ads:FPL17_11510 or ahl:AHTJS_13815 or ads:FPL17_02595 | -
rxn31792_c: (S)-2-Aceto-2-hydroxybutanoate pyruvate-lyase (carboxylating) | 2-Oxobutyrate + 2-Hydroxyethyl-ThPP <-> TPP + 2-Aceto-2-hydroxybutanoate | cytosol | 2.2.1.6 | ads:FPL17_11510 or ahl:AHTJS_13815 or ads:FPL17_02595 | -
rxn33391_c: 2-Acetolactate pyruvate-lyase (carboxylating) | Pyruvate + 2-Hydroxyethyl-ThPP <-> TPP + ALCTT | cytosol | 2.2.1.6 | ads:FPL17_11510 or ahl:AHTJS_13815 or ads:FPL17_02595 | -
rxn00671_c: 2-Methyl-3-oxopropanoate:NAD+ oxidoreductase (CoA-propanoylating) | 3-Oxo-2-methylpropanoate + NAD + CoA <-> NADH + CO2 + Propionyl-CoA | cytosol | 1.2.1.27 | ads:FPL17_06475 or ads:FPL17_13740 or acal:BUM88_10180 | -
rxn21936_c: Os03g0599800 protein | UDP-L-arabinofuranose <-> UDP-L-arabinose | cytosol | 5.4.99.30 | acum:C9E88_002465 | -
rxn03094_c: Glycodeoxycholate amidohydrolase | Glycodeoxycholate + H2O <-> Deoxycholate + Glycine | cytosol | 3.5.1.24 | adp:NCTC12871_00060 | -
rxn03095_c: Taurodeoxycholate amidohydrolase | Taurodeoxycholate + H2O <-> Taurine + Deoxycholate | cytosol | 3.5.1.24 | adp:NCTC12871_00060 | -
rxn31394_c: Udp Glucose Nad 6 Oxidoreductase | H2O + NAD + UDP-glucose -> NADH + 4 H+ + UDPglucuronate | cytosol | - | ads:FPL17_17605 or ads:FPL17_13875 | -
rxn31528_c: Protein N6 Octanoyl Lysine Sulfur Sulfurtransferase | 2 S + Protein N6-(octanoyl)lysine + S-Adenosyl-L-methionine <-> 5'-Deoxyadenosine + Protein N6-(lipoyl)lysine + L-Methionine + H+ | cytosol | - | ads:FPL17_03300 | -
rxn15430_c: ATP:sedoheptulose 1-phosphotransferase | beta-D-Sedoheptulose + ATP <-> Sedoheptulose 1-phosphate + ADP + H+ | cytosol | 2.7.1.3 | hmar:HVMH_1610 | -
rxn03378_c: Se-Adenosylselenohomocysteine hydrolase | Se-Adenosylselenohomocysteine + H2O <-> Selenohomocysteine + Adenosine | cytosol | 3.3.1.1 | ads:FPL17_08030 | -
rxn38078_c: Dihydrolipoamide Dehydrogenase | NAD + Dihydrolipoamide <-> NADH + H+ + Lipoamide | cytosol | 1.8.1.4 | ahl:AHTJS_04040 | -
rxn38276_c: PYRUVATEDECARB-RXN | Lipoamide + Pyruvate + H+ -> CO2 + S-Acetyldihydrolipoamide | cytosol | 1.2.4.1 | ads:FPL17_15150 | -
rxn06425_c: Diphthine:ammonia ligase (ADP-forming) | Diphthine + ATP + NH3 <-> Diphthamide + ADP + Phosphate + H+ | cytosol | 6.3.1.14, 6.3.2.22 | tpz:Tph_c22540 or ads:FPL17_08215 | -
rxn03272_c: 4-Carboxy-4-hydroxy-2-oxoadipate hydro-lyase | 4-Carboxy-4-hydroxy-2-oxoadipate <-> 4-Carboxy-2-oxo-3-hexenedioate + H2O | cytosol | 4.2.1.80 | ads:FPL17_05435 or ebw:BWG_0239 | -
rxn03092_c: 4-Carboxy-2-oxo-3-hexenedioate delta2,delta4-2-oxo,delta3-isomerase | 4-Carboxy-2-oxo-3-hexenedioate <-> 4-Carboxy-2-hydroxyhexa-2,4-dienedioate | cytosol | 5.3.3.10 | ads:FPL17_07590 | -
rxn37889_c: 1.3.1.10-RXN | Acyl-[acyl-carrier protein] + NADP <-> trans-2,3-Dehydroacyl-[acyl-carrier protein] + NADPH + H+ | cytosol | 1.3.1.10, 1.3.1.104, 1.3.1.39 | ads:FPL17_11570 | -
rxn02030_c: Acetaldehyde oxime hydro-lyase | Aldoxime <-> H2O + R-CN | cytosol | 4.99.1.5 | noh:G5V57_16060 | -
rxn34789_c: glutathione-disulfide reductase | NADH + H+ + Oxidized glutathione <-> NAD + 2 GSH | cytosol | 1.8.1.7 | ads:FPL17_06020 | -
rxn28381_c: Histidinol dehydrogenase | H2O + 2 NAD + L-Histidinol <-> 2 NADH + 3 H+ + L-Histidine | cytosol | 1.1.1.23 | ahl:AHTJS_12905 or bcv:Bcav_2396 | -
rxn31397_c: Methanol Hydrogen Peroxide Oxidoreductase | H2O2 + Methanol -> 2 H2O + Formaldehyde | cytosol | 1.11.1.21, 1.11.1.6, 1.11.1.7 | ajn:BVL33_15345 or ads:FPL17_14785 or abad:ABD1_13870 or sauo:BV401_39280 | -
rxn16334_c: menaquinol:O2 oxidoreductase (H+-transporting) | O2 + 2 Menaquinol <-> 2 H2O + 2 mql7 | cytosol | 1.10.3.12 | bbe:BBR47_11920 or pvo:PVOR_12300 | -
rxn20161_c: Malate Oxidase | O2 + L-Malate -> H2O2 + Oxaloacetate | cytosol | 1.1.3.3 | ads:FPL17_10740 | -
rxn13976_c: tRNA containing 5-carboxymethylaminomethyl-2-thiouridine:oxygenoxidoreductase | tRNA containing cnm5s2U + H2O + O2 <-> tRNA containing 5-aminomethyl-2-thiouridine + H2O2 + Glyoxalate | cytosol | 1.5.3.- | ads:FPL17_11675 | -
rxn14216_c: S-adenosyl-L-methionine:tRNA 5-methylaminomethyl-2-thiouridinemethyltransferase | tRNA containing 5-aminomethyl-2-thiouridine + S-Adenosyl-L-methionine <-> tRNA containing 5-methylaminomethyl-2-thiouridylate + S-Adenosyl-homocysteine + H+ | cytosol | 2.1.1.61 | ads:FPL17_11675 | -
rxn03264_c: Atp:L-Selenomethione S-Adenosyltransferase | H2O + ATP + Selenomethionine <-> Se-Adenosylselenomethionine + Phosphate + PPi + H+ | cytosol | 2.5.1.6 | ads:FPL17_06865 | -
rxn31437_c: Nicotinate Nucleotide Pyrophosphate Phosphoribosyltransferase Carboxylating | H+ + 5 PRPP + 3 Quinolinate -> 13 CO + 6 PPi + 3 Nicotinate ribonucleotide | cytosol | - | ahl:AHTJS_16490 | -
rxn33497_c: Fructokinase | ATP + D-Fructose <-> ADP + H+ + D-fructose-6-phosphate | cytosol | 2.7.1.1, 2.7.1.4 | micg:GJV80_01630 or bme:BMEI1779 | -
rxn14399_c: N-acyl-L-homoserine-lactone lactonohydrolase | N-Acyl-L-homoserine lactone + H2O <-> N-Acyl-L-homoserine + H+ | cytosol | 3.1.1.81 | pcay:FRD00_14315 | -
dna_rxn: DNA replication | dATP + 0.5 dCTP + TTP + 0.5 dGTP + 4 ATP + H2O -> DNA replication + 4 ADP + 4 Phosphate + PPi | cytosol | - | - | -
teichoicacid_rxn: Teichoic acid biosynthesis | N-Acetyl-beta-D-mannosaminyl-1,4-N-acetyl-D- glucosaminyldiphosphoundecaprenol + CDPglycerol -> Teichoic acid + CMP | cytosol | - | - | -
GmPos_cellwall: Gram positive cell wall biosynthesis | 1.5 generic peptidoglycan (mass) + 0.05 Teichoic acid -> Cell Wall polymer | cytosol | - | - | -
rxn09615_c: mevalonate kinase (gtp) | Mevalonic acid + GTP <-> 5-phosphomevalonate + GDP + H+ | cytosol | - | - | -
rxn08202_c: CDP-Diacylglycerol pyrophostatase (n-C16:0) | CDP-1,2-dihexadecanoylglycerol + H2O <-> 1,2-dihexadecanoyl-sn-glycerol 3-phosphate + CMP + H+ | cytosol | 3.6.1.26 | - | -
rxn09126_c: Phospholipase A1 (phosphatidate, n-C16:0) (periplasm) | H2O + 1,2-dihexadecanoyl-sn-glycerol 3-phosphate <-> H+ + Palmitate + 2-hexadecanoyl-sn-glycerol 3-phosphate | cytosol | 3.1.1.32 | - | -
rxn08820_c: Lysophospholipase L2 (2-acylglycerophosphotidate, n-C16:0) | 2-hexadecanoyl-sn-glycerol 3-phosphate + H2O <-> 2 H+ + Glycerol-3-phosphate + Palmitate | cytosol | 3.1.1.5 | - | -
rxn09111_c: Phosphatidylglycerol synthase (n-C16:0) | Glycerol-3-phosphate + CDP-1,2-dihexadecanoylglycerol <-> Phosphatidylglycerophosphate dihexadecanoyl + CMP | cytosol | 2.7.8.5 | - | -
rxn34879_c: diacylglycerol kinase (n-C16:0) | ATP + 1,2-Diacyl-sn-glycerol dihexadecanoyl <-> ADP + 1,2-dihexadecanoyl-sn-glycerol 3-phosphate | cytosol | 2.7.1.107 | - | -
rxn10280_c: palmitoyl-UDP-glucosyltransferase (monoglucosyl) | 1,2-Diacyl-sn-glycerol dihexadecanoyl + UDP-glucose <-> UDP + Monoglucosyl-1,2 dipalmitoylglycerol | cytosol | - | - | -
rxn10271_c: palmitoyl-UDP-glucosyltransferase (diglucosyl) | Monoglucosyl-1,2 dipalmitoylglycerol + UDP-glucose <-> Diglucosyl-1,2 dipalmitoylglycerol + UDP | cytosol | - | - | -
cofactor_rxn: Cofactor Pool | 0.005 Na+ + 0.005 Ca2+ + 0.005 K+ + 0.005 BIOT + 0.005 PAN + 0.005 Pyridoxol + 0.005 Folate + 0.005 Nicotinamide + 0.005 ABEE + 0.005 Riboflavin + 0.005 Thiamin + 0.005 Co2+ + 0.005 Mn2+ + 0.005 Mg + 0.005 Fe2+ + 0.005 Cl- + 0.005 Acetyl-CoA + 0.0005 CoA + 0.0005 FAD + 0.005 NAD + 0.005 NADH + 0.005 NADP + 0.005 NADPH + 0.005 ATP + 0.005 ADP + 0.5 Phosphate + 0.005 PPi + 0.005 GTP + 0.005 GDP -> Cofactor Pool | cytosol | - | - | -
rxn35957_c: alcohol dehydrogenase [NAD(P)+] | NADP + H+ + Fenchyl alcohol <-> NADPH + (R)-(+)-Citronellal | cytosol | 1.1.1.71 | - | -
rxn36479_c: Aldehyde Dehydrogenase [Nad(P)+] | H2O + NADP + (R)-(+)-Citronellal <-> NADPH + Decanoate | cytosol | 1.2.1.5 | - | -
rxn10281_c: myristoyl-UDP-glucosyltransferase (monoglucosyl) | UDP-glucose + 1,2-Diacyl-sn-glycerol ditetradecanoyl <-> Monoglucosyl-1,2 dimyristoylglycerol + UDP | cytosol | - | - | -
rxn10272_c: myristoyl-UDP-glucosyltransferase (diglucosyl) | UDP-glucose + Monoglucosyl-1,2 dimyristoylglycerol <-> Diglucosyl-1,2 dimyristoylglycerol + UDP | cytosol | - | - | -
rna_rxn: RNA transcription | 0.5 CTP + 0.5 UTP + 2 ATP + 0.5 GTP + H2O -> RNA transcription + 2 ADP + 2 Phosphate + PPi | cytosol | - | - | -
rxn10053_c: phosphoribosylaminoimidazole carboxylase (ATP-dependent) | H2O + ATP + CO2 + AIR -> ADP + Phosphate + 2 H+ + 5'-Phosphoribosyl-4-carboxy-5-aminoimidazole | cytosol | - | - | -
rxn01267_c: rxn01267 | H+ + Quinolinate -> CO2 + Niacin | cytosol | - | - | -
peptidoglycan_rxn: Peptidoglycan synthesis | Undecaprenyl-diphospho-N-acetylmuramoyl-(N-acetylglucosamine)-L-alanyl-gamma-D-glutamyl-L-lysyl-D-alanyl-D-alanine + Undecaprenyl-diphospho-N-acetylmuramoyl--N-acetylglucosamine-L-ala-D-glu-meso-2-6-diaminopimeloyl-D-ala-D-ala + 4 ATP + H2O -> generic peptidoglycan (mass) + Bactoprenyl diphosphate + 0.5 D-Alanine + 4 ADP + 4 Phosphate | cytosol | - | - | -
rxn18910_c: Sodium Pump | H2O [extracellular] + ATP [cytosol] + 2 K+ [extracellular] + 3 Na+ [extracellular] <-> ADP [cytosol] + Phosphate [cytosol] + H+ [cytosol] + 2 K+ [cytosol] + 3 Na+ [cytosol] | several | 3.6.3.9, 7.2.2.l | - | -
rxn40643_c | 4 O2 + 2 L-Arginine + 4 H+ + 3 Reduced-flavodoxins <-> 4 H2O + 2 Citrulline + 2 NO + 3 Oxidized-flavodoxins | cytosol | 1.14.14.47 | - | -
rxn03372_c: ATP:adenylylsulfate 3'-phosphotransferase | Adenylylselenate + ATP <-> 3'-Phosphoadenylylselenate + ADP + H+ | cytosol | 2.7.1.25 | alus:STSP2_00020 or nja:NSJP_1464 or aper:A0U91_02320 or ccro:CMC5_000800 or star:G3545_22785 | -
rxn14173_c: Nitrite:(acceptor) oxidoreductase | 2 Cytochrome c3+ + H2O + Nitrite <-> 2 Cytochrome c2+ + Nitrate + 3 H+ | cytosol | 1.7.99.4 | ads:FPL17_06370 or csz:CSSP291_07365 or maga:Mag101_03755 | -
rxn33884_c: Cytochrome C Oxidase | O2 + 4 H+ + 4 Cytochrome c2+ <-> 2 H2O + 4 Cytochrome c3+ | cytosol | 1.7.2.1, 1.9.3.1 | pow:IJ21_44530 or hhy:Halhy_4875 | -
rxn13994_c: AMP,sulfite:(acceptor) oxidoreductase | AMP + 2 Cytochrome c3+ + Selenite <-> 2 Cytochrome c2+ + Adenylylselenate | cytosol | 1.8.99.2 | hor:Hore_02120 or deo:CAY53_05540 | -
rxn31385_c: Ferrocytochrome C Oxygen Oxidoreductase | 3 O2 + 12 H+ + 4 Cytochrome c2+ <-> 6 H2O + 4 Cytochrome c3+ | cytosol | - | - | -
rxn34708_c: biotin carboxylase | Holo-[carboxylase] + ATP + H2CO3 <-> Carboxybiotin-carboxyl-carrier protein + ADP + Phosphate + H+ | cytosol | 6.3.4.14 | ads:FPL17_06410 or abal:ABLAC_21050 | -
rxn34705_c: Acetyl-Coa Carboxylase (Biotin-Dependent) | Acetyl-CoA + Carboxybiotin-carboxyl-carrier protein <-> Malonyl-CoA + Holo-[carboxylase] | cytosol | 6.4.1.2 | ads:FPL17_11095 or ads:FPL17_17830 | -

Genes: gai:IMCC3135_06920, ads:FPL17_06420, lagg:B0E33_10030, ads:FPL17_09155, vei:Veis_0353, rca:Rcas_0743, lsd:EMK97_18055, chit:FW415_19480, gba:J421_5886, fra:Francci3_2523, pprf:DPRO_1663, gba:J421_2715, caby:Cabys_1654, alp:LPB137_07020, scl:sce2847, dti:Desti_0042, syj:D082_17190, swo:Swol_0600, msj:MSSAC_2753, wsu:WS0344, tjr:TherJR_1765, pin:Ping_2916, cbot:ATE48_17810, hor:Hore_12380, nam:NAMH_0079, metm:MSMTP_1866, smiz:4412673_01428, cfon:HZU75_08135, chit:FW415_16785, can:Cyan10605_3168, rbs:RHODOSMS8_01342, sbx:CA265_01480, sua:Saut_1873, agi:FSB73_00360, sdj:NCTC13534_02207, salj:SMD11_5982, alus:STSP2_00020, nja:NSJP_1464, aper:A0U91_02320, ccro:CMC5_000800, star:G3545_22785, emi:Emin_1130, ctc:CTC_02417, atm:ANT_22050, btn:BTF1_32901, spdr:G6053_23675, cox:E0W60_31250, non:NOS3756_29020, bao:BAMF_1329, jeh:EJN90_06415, psy:PCNPT3_02190, cceu:CBR64_05595, pfla:Pflav_073950, salo:EF888_15515, ads:FPL17_13300, ads:FPL17_15730, pdt:Prede_2170, ads:FPL17_04155, labp:FJ695_01545, ads:FPL17_11655, dal:Dalk_2742, ads:FPL17_07385, rrd:RradSPS_1358, ads:FPL17_01905, fph:Fphi_1863, ads:FPL17_06370, csz:CSSP291_07365, maga:Mag101_03755, ads:FPL17_09110, pow:IJ21_44530, hhy:Halhy_4875, ads:FPL17_18740, del:DelCs14_3722, ads:FPL17_13280, psea:WY02_26560, meth:MBMB1_1731, ads:FPL17_05505, esj:SJ05684_b55300, cvi:CV_0290, dat:HRM2_16600, ads:FPL17_07655, ads:FPL17_10000, ads:FPL17_16765, amr:AM1_0450, ajn:BVL33_14740, psf:PSE_3210, bcr:BCAH187_A3528, reh:H16_B1699, ads:FPL17_18750, bcf:bcf_17305, rpa:RPA2018, ads:FPL17_06590, pca:Pcar_2506, ads:FPL17_08055, cthm:CFE_1172, mkc:kam1_162, ads:FPL17_02675, ads:FPL17_06410, abal:ABLAC_21050, bme:BMEII0141, bxe:Bxe_A0172, ads:FPL17_06145, ads:FPL17_13865, mtu:Rv0806c, hwc:Hqrw_3497, abn:AB57_06115, hor:Hore_02120, deo:CAY53_05540, ads:FPL17_17200, rhj:HZY79_12550, pmai:CF386_10920, paca:ID47_04575, ads:FPL17_03570, hyf:DTO96_101282, ads:FPL17_11385, ads:FPL17_11510, ahl:AHTJS_13815, ads:FPL17_02595, ads:FPL17_06475, ads:FPL17_13740, acal:BUM88_10180, ads:FPL17_15150, ads:FPL17_11095, ads:FPL17_17830, acum:C9E88_002465, adp:NCTC12871_00060, bmar:HF888_03205, ads:FPL17_17605, ads:FPL17_13875, ads:FPL17_03300, acd:AOLE_11565, hmar:HVMH_1610, ads:FPL17_08030, gxy:GLX_04210, ads:FPL17_17965, ads:FPL17_18215, ahl:AHTJS_04040, tpz:Tph_c22540, ads:FPL17_08215, ads:FPL17_05435, ebw:BWG_0239, ads:FPL17_11570, noh:G5V57_16060, mana:MAMMFC1_01815, ads:FPL17_06020, ahl:AHTJS_12905, bcv:Bcav_2396, ajn:BVL33_15345, ads:FPL17_14785, abad:ABD1_13870, sauo:BV401_39280, ads:FPL17_07590, bbe:BBR47_11920, pvo:PVOR_12300, ads:FPL17_10740, saci:Sinac_5390, ads:FPL17_11675, ads:FPL17_06865, ahl:AHTJS_16490, micg:GJV80_01630, bme:BMEI1779, pcay:FRD00_14315